Protoheme biosynthesis in Hymenobacter psychrotolerans DSM 18569

Class: Porphyrin-containing compound metabolism. Proteins placed by automatic annotation (unreviewed entries).

Sub-pathway: protoheme from protoporphyrin-IX
Step 1 of 1: protoporphyrin ferrochelatase (EC 4.98.1.1); coproporphyrin ferrochelatase (EC 4.99.1.9). Genes: hemH (SAMN02746009_00072, A0A1M6NZJ0)
  heme b + 2 H(+) = protoporphyrin IX + Fe(2+) [RHEA:22584]
  Fe-coproporphyrin III + 2 H(+) = coproporphyrin III + Fe(2+) [RHEA:49572]

Not placed at a step:
Member: coproporphyrinogen III oxidase (coproporphyrin-forming) (EC 1.3.3.15). Genes: SAMN02746009_02090 (A0A1M6XU28)
  coproporphyrinogen III + 3 O2 = coproporphyrin III + 3 H2O2 [RHEA:43436]
